# Virion - Hepatitis viruses - Culex quinquefasciatus (southern house mosquito)
KEGG pathway cqu03272
Organism: Culex quinquefasciatus (southern house mosquito) (Eukaryotes > Animals > Insects > Diptera)
Projected from a reference pathway through KEGG orthologs, so not all of it need apply to this organism.
Class: Genetic Information Processing > Information processing in viruses

[Genes]
CpipJ_CPIJ009203: melanoma receptor tyrosine-protein kinase [K04361; EC 2.7.10.1]
CpipJ_CPIJ003102: croquemort [K13885]
CpipJ_CPIJ003103: croquemort [K13885]
CpipJ_CPIJ011454: croquemort [K13885]
CpipJ_CPIJ012252: croquemort [K13885]
CpipJ_CPIJ014330: sensory neuron membrane protein-1 [K13885]
CpipJ_CPIJ014331: sensory neuron membrane protein-1 [K13885]
CpipJ_CPIJ014332: scavenger receptor class B member 1 [K13885]
CpipJ_CPIJ016100: epithelial membrane protein [K13885]
CpipJ_CPIJ017039: cd36 antigen [K13885]
CpipJ_CPIJ017565: cd36 antigen [K13885]
CpipJ_CPIJ011990: conserved hypothetical protein [K06528]
CpipJ_CPIJ005491: dipeptidyl peptidase 4 [K01278; EC 3.4.14.5]
CpipJ_CPIJ012274: dipeptidyl-peptidase [K01278; EC 3.4.14.5]
CpipJ_CPIJ018276: programmed cell death 6-interacting protein [K12200]
CpipJ_CPIJ002229: conserved hypothetical protein [K19476]
CpipJ_CPIJ003008: charged multivesicular body protein 1b [K12197]
CpipJ_CPIJ015156: charged multivesicular body protein 4c [K12194]
CpipJ_CPIJ006154: M protein type [K15053]
CpipJ_CPIJ019476: vacuolar protein sorting-associating protein 4A [K12196]
CpipJ_CPIJ000907: tetraspanin 29fb [K06497]
CpipJ_CPIJ002008: tetraspanin F139 [K06497]
CpipJ_CPIJ002009: tetraspanin [K06497]
CpipJ_CPIJ010984: tetraspanin [K06497]
CpipJ_CPIJ011268: tetraspanin [K06497]
CpipJ_CPIJ006913: tumor susceptibility gene 101 protein [K12183]
